L-citrulline biosynthesis

Organism: Spirodela polyrhiza
Source: SpirodelaCyc enzyme list, placed on PMN pathways by enzyme name (computationally predicted pathway/genome database)

Reaction steps:
1. L-glutamine + H2O => L-glutamate + ammonia + H+ (EC 3.5.1.38, 3.5.1.2; GLUTAMIN-RXN)
   enzyme: glutaminase, encoded by SPIPO0G0018900, SPIPO4G0018900, SPIPO0G0018400, SPIPO4G0030300, SPIPO16G0034300, SPIPO23G0001300, SPIPO23G0036600, SPIPO0G0017800, SPIPO20G0006900, SPIPO4G0022800, SPIPO2G0042500, SPIPO2G0078500, SPIPO2G0001600, SPIPO8G0047000, SPIPO8G0040100, SPIPO19G0013900, SPIPO10G0052800, SPIPO3G0053700, SPIPO3G0087000, SPIPO3G0107500, SPIPO3G0106500, SPIPO3G0027300, SPIPO3G0061400, SPIPO1G0000400, SPIPO3G0106600, SPIPO9G0051900, SPIPO9G0000400, SPIPO17G0042300, SPIPO17G0045800, SPIPO26G0016900, SPIPO26G0017300
2. L-glutamate + ATP => γ-L-glutamyl 5-phosphate + ADP (EC 2.7.2.11; GLUTKIN-RXN)
   enzyme: glutamate 5-kinase, encoded by SPIPO6G0074800
3. γ-L-glutamyl 5-phosphate + NADPH + H+ => L-glutamate 5-semialdehyde + phosphate + NADP+ (EC 1.2.1.41; GLUTSEMIALDEHYDROG-RXN)
   enzyme: glutamate-5-semialdehyde dehydrogenase, encoded by SPIPO6G0074800
4. an electron-transfer quinone + L-proline [in] => an electron-transfer quinol + H+ [in] + (S)-1-pyrroline-5-carboxylate [in] (EC 1.5.5.2; RXN-14903; location: inner membrane (sensu Gram-negative Bacteria))
   enzyme: proline dehydrogenase, encoded by SPIPO0G0158700
5. H+ + H2O + (S)-1-pyrroline-5-carboxylate <=> L-glutamate 5-semialdehyde (SPONTPRO-RXN; spontaneous)
6. L-glutamate + L-glutamate 5-semialdehyde => L-ornithine + 2-oxoglutarate (EC 2.6.1.13; ORNITHINE-GLU-AMINOTRANSFERASE-RXN)
   enzyme: ornithine aminotransferase, encoded by SPIPO13G0042800
   follows step 3
7. H2O + L-arginine => urea + L-ornithine (EC 3.5.3.1; ARGINASE-RXN)
   enzyme: arginase, encoded by SPIPO17G0020700
8. L-ornithine + carbamoyl phosphate <=> H+ + L-citrulline + phosphate (EC 2.1.3.3; ORNCARBAMTRANSFER-RXN)
   enzyme: ornithine carbamoyltransferase, encoded by SPIPO0G0020600
   follows step 6

Genes (36): SPIPO0G0018900, SPIPO4G0018900, SPIPO0G0018400, SPIPO4G0030300, SPIPO16G0034300, SPIPO23G0001300, SPIPO23G0036600, SPIPO0G0017800, SPIPO20G0006900, SPIPO4G0022800, SPIPO2G0042500, SPIPO2G0078500, SPIPO2G0001600, SPIPO8G0047000, SPIPO8G0040100, SPIPO19G0013900, SPIPO10G0052800, SPIPO3G0053700, SPIPO3G0087000, SPIPO3G0107500, SPIPO3G0106500, SPIPO3G0027300, SPIPO3G0061400, SPIPO1G0000400, SPIPO3G0106600, SPIPO9G0051900, SPIPO9G0000400, SPIPO17G0042300, SPIPO17G0045800, SPIPO26G0016900, SPIPO26G0017300, SPIPO6G0074800, SPIPO0G0158700, SPIPO13G0042800, SPIPO17G0020700, SPIPO0G0020600

Identifier: CITRULBIO-PWY
Pathway class: L-citrulline Biosynthesis
Linked pathways: L-proline -> L-proline biosynthesis I; L-glutamine -> L-glutamine biosynthesis I
Evidence in the reference record: computational

Summary (from the reference record of this pathway):
General Information: L-citrulline is a non-standard amino acid that is not normally incorporated into proteins during protein synthesis. The name citrulline was coined in 1930 from Citrullus lanatus var lanatus, the Latin name of the watermelon, from which it was first isolated. Citrulline might be an import metabolite involved in the shuttling of nitrogen between the mitochondrion and chloroplast. The existence of an ornithine-citrulline shuttle has been speculated. This shuttle would allow the safe transport of the toxic metabolite ammonia in the form of amino acids. The ornithine-citrulline shuttle also provides a means for the transport of carbon dioxide from mitochondria to plastids [PMID 16143558]. L-ornithine is an important precursor in the biosynthesis of polyamines. Note on the pathway's relevance in Arabidopsis: To the best of our knowledge, the pathway presented here has not been confirmed although all the steps of which it is composed have enzymes associated to them (experimentally demonstrated or not). For this reason, we have kept this pathway in the database until further evidence proves or disprove its existence. In plants, the conversion of L-glutamate to L-glutamate-5-semialdehyde is catalyzed by a bifunctional enzyme, δ1-pyrroline-5-carboxylate synthetase, that has both γ-glutamyl kinase and γ-glutamyl phosphate reductase activities [PMID 9223347].
